Organism: Malus domestica
Source: PlantRegMap (part 1 of 2)
Method: promoter scan with the factor's binding motif, no further support

Genes with the motif in their promoter (2793):
MDP0000021772, MDP0000023799, MDP0000024484, MDP0000033287, MDP0000034413, MDP0000036086, MDP0000044099, MDP0000044356, MDP0000049514, MDP0000058031, MDP0000061330, MDP0000061332, MDP0000063945, MDP0000065975, MDP0000069231, MDP0000069807, MDP0000072936, MDP0000081043, MDP0000082263, MDP0000086566, MDP0000087653, MDP0000091064, MDP0000094058, MDP0000095013, MDP0000118787,
MDP0000118825, MDP0000118831, MDP0000118904, MDP0000119265, MDP0000119526, MDP0000119699, MDP0000119725, MDP0000119945, MDP0000120095, MDP0000120172, MDP0000120175, MDP0000120287, MDP0000120337, MDP0000120430, MDP0000120778, MDP0000120828, MDP0000120881, MDP0000120934, MDP0000121243, MDP0000121309, MDP0000121520, MDP0000121603, MDP0000121627, MDP0000121657, MDP0000121850,
MDP0000121883, MDP0000121920, MDP0000122015, MDP0000122166, MDP0000122201, MDP0000122216, MDP0000122371, MDP0000122913, MDP0000122973, MDP0000122978, MDP0000123024, MDP0000123186, MDP0000123455, MDP0000123659, MDP0000123977, MDP0000124102, MDP0000124144, MDP0000124175, MDP0000124211, MDP0000124402, MDP0000124536, MDP0000124599, MDP0000124674, MDP0000124719, MDP0000124829,
MDP0000124945, MDP0000125233, MDP0000125254, MDP0000125401, MDP0000125452, MDP0000125601, MDP0000125650, MDP0000125660, MDP0000125673, MDP0000125687, MDP0000125742, MDP0000125777, MDP0000125782, MDP0000125821, MDP0000126009, MDP0000126130, MDP0000126323, MDP0000126351, MDP0000126384, MDP0000126389, MDP0000126508, MDP0000126599, MDP0000126770, MDP0000126771, MDP0000126821,
MDP0000126842, MDP0000127005, MDP0000127332, MDP0000127419, MDP0000127515, MDP0000127617, MDP0000127619, MDP0000127659, MDP0000127739, MDP0000127757, MDP0000127781, MDP0000127939, MDP0000128008, MDP0000128030, MDP0000128121, MDP0000128183, MDP0000128281, MDP0000128351, MDP0000128438, MDP0000128446, MDP0000128464, MDP0000128624, MDP0000128693, MDP0000128767, MDP0000128803,
MDP0000128820, MDP0000129026, MDP0000129221, MDP0000129515, MDP0000129677, MDP0000129804, MDP0000129868, MDP0000129926, MDP0000129937, MDP0000129940, MDP0000130002, MDP0000130036, MDP0000130127, MDP0000130173, MDP0000130212, MDP0000130252, MDP0000130368, MDP0000130479, MDP0000130534, MDP0000130539, MDP0000130738, MDP0000130760, MDP0000130849, MDP0000130952, MDP0000130989,
MDP0000131218, MDP0000131262, MDP0000131315, MDP0000131323, MDP0000131330, MDP0000131550, MDP0000131577, MDP0000131597, MDP0000131637, MDP0000131655, MDP0000131749, MDP0000132034, MDP0000132036, MDP0000132070, MDP0000132263, MDP0000132395, MDP0000132679, MDP0000132750, MDP0000132757, MDP0000132839, MDP0000132922, MDP0000132952, MDP0000133120, MDP0000133183, MDP0000133203,
MDP0000133226, MDP0000133347, MDP0000134248, MDP0000134352, MDP0000134482, MDP0000134521, MDP0000134619, MDP0000134680, MDP0000134882, MDP0000134891, MDP0000134899, MDP0000135025, MDP0000135059, MDP0000135152, MDP0000135637, MDP0000135827, MDP0000135887, MDP0000136032, MDP0000136041, MDP0000136140, MDP0000136194, MDP0000136195, MDP0000136545, MDP0000136601, MDP0000136642,
MDP0000136653, MDP0000136698, MDP0000136708, MDP0000136799, MDP0000136836, MDP0000136937, MDP0000136989, MDP0000137170, MDP0000137353, MDP0000137366, MDP0000137418, MDP0000137420, MDP0000137620, MDP0000137804, MDP0000137929, MDP0000138039, MDP0000138059, MDP0000138221, MDP0000138249, MDP0000138275, MDP0000138367, MDP0000138466, MDP0000138467, MDP0000138737, MDP0000138743,
MDP0000138853, MDP0000138860, MDP0000138890, MDP0000139240, MDP0000139291, MDP0000139362, MDP0000139526, MDP0000139637, MDP0000139739, MDP0000139936, MDP0000139953, MDP0000139962, MDP0000140151, MDP0000140178, MDP0000140187, MDP0000140444, MDP0000140589, MDP0000140789, MDP0000140895, MDP0000141199, MDP0000141217, MDP0000141429, MDP0000141678, MDP0000141731, MDP0000141810,
MDP0000141881, MDP0000141908, MDP0000142029, MDP0000142206, MDP0000142394, MDP0000142665, MDP0000142667, MDP0000142676, MDP0000142786, MDP0000142937, MDP0000143048, MDP0000143092, MDP0000143108, MDP0000143222, MDP0000143554, MDP0000143844, MDP0000143893, MDP0000144023, MDP0000144202, MDP0000144208, MDP0000144652, MDP0000144792, MDP0000144793, MDP0000144846, MDP0000144861,
MDP0000144960, MDP0000145144, MDP0000145511, MDP0000145512, MDP0000145525, MDP0000145554, MDP0000145724, MDP0000145760, MDP0000145897, MDP0000145960, MDP0000145996, MDP0000146054, MDP0000146174, MDP0000146365, MDP0000146411, MDP0000146605, MDP0000146613, MDP0000146811, MDP0000146914, MDP0000147137, MDP0000147226, MDP0000147242, MDP0000147266, MDP0000147356, MDP0000147375,
MDP0000147415, MDP0000147610, MDP0000147635, MDP0000147700, MDP0000147719, MDP0000147745, MDP0000147890, MDP0000147914, MDP0000148002, MDP0000148077, MDP0000148121, MDP0000148258, MDP0000148532, MDP0000148952, MDP0000148984, MDP0000149168, MDP0000149237, MDP0000149241, MDP0000149346, MDP0000149387, MDP0000149527, MDP0000149867, MDP0000149922, MDP0000149943, MDP0000150027,
MDP0000150092, MDP0000150153, MDP0000150162, MDP0000150199, MDP0000150492, MDP0000150553, MDP0000150637, MDP0000150999, MDP0000151011, MDP0000151185, MDP0000151273, MDP0000151336, MDP0000151484, MDP0000151871, MDP0000151904, MDP0000152067, MDP0000152387, MDP0000152410, MDP0000152520, MDP0000152552, MDP0000152703, MDP0000152708, MDP0000152719, MDP0000152771, MDP0000152780,
MDP0000152807, MDP0000152845, MDP0000153023, MDP0000153159, MDP0000153450, MDP0000153552, MDP0000153688, MDP0000153894, MDP0000154121, MDP0000154138, MDP0000154297, MDP0000154312, MDP0000154371, MDP0000154438, MDP0000154686, MDP0000154753, MDP0000154986, MDP0000155018, MDP0000155077, MDP0000155207, MDP0000155250, MDP0000155269, MDP0000155503, MDP0000155652, MDP0000155691,
MDP0000155715, MDP0000155731, MDP0000155925, MDP0000156088, MDP0000156097, MDP0000156136, MDP0000156298, MDP0000156318, MDP0000156363, MDP0000156385, MDP0000156869, MDP0000156895, MDP0000156943, MDP0000157033, MDP0000157034, MDP0000157094, MDP0000157397, MDP0000157423, MDP0000157606, MDP0000157712, MDP0000157734, MDP0000157929, MDP0000157946, MDP0000158020, MDP0000158195,
MDP0000158453, MDP0000158575, MDP0000158652, MDP0000158720, MDP0000158855, MDP0000158877, MDP0000158888, MDP0000159013, MDP0000159103, MDP0000159111, MDP0000159365, MDP0000159491, MDP0000159620, MDP0000159765, MDP0000159783, MDP0000159786, MDP0000159869, MDP0000160248, MDP0000160288, MDP0000160390, MDP0000160406, MDP0000160419, MDP0000160541, MDP0000160601, MDP0000160957,
MDP0000161139, MDP0000161157, MDP0000161275, MDP0000161368, MDP0000161417, MDP0000161595, MDP0000161664, MDP0000161691, MDP0000161757, MDP0000161842, MDP0000161947, MDP0000161987, MDP0000162425, MDP0000162465, MDP0000162579, MDP0000162674, MDP0000162764, MDP0000162939, MDP0000163098, MDP0000163246, MDP0000163248, MDP0000163346, MDP0000163467, MDP0000163493, MDP0000163540,
MDP0000163549, MDP0000164021, MDP0000164360, MDP0000164409, MDP0000164430, MDP0000164521, MDP0000164823, MDP0000164958, MDP0000164979, MDP0000165022, MDP0000165113, MDP0000165273, MDP0000165487, MDP0000165534, MDP0000165690, MDP0000165719, MDP0000165724, MDP0000165757, MDP0000165836, MDP0000165859, MDP0000165946, MDP0000166087, MDP0000166124, MDP0000166636, MDP0000166913,
MDP0000167080, MDP0000167281, MDP0000167309, MDP0000167338, MDP0000167354, MDP0000167937, MDP0000168054, MDP0000168101, MDP0000168165, MDP0000168238, MDP0000168595, MDP0000168652, MDP0000168773, MDP0000168801, MDP0000168857, MDP0000168897, MDP0000168904, MDP0000168932, MDP0000169065, MDP0000169113, MDP0000170017, MDP0000170221, MDP0000170335, MDP0000170457, MDP0000170708,
MDP0000170865, MDP0000170892, MDP0000171231, MDP0000171364, MDP0000171708, MDP0000171847, MDP0000172051, MDP0000172289, MDP0000172436, MDP0000172451, MDP0000172452, MDP0000172454, MDP0000172456, MDP0000172493, MDP0000172814, MDP0000172879, MDP0000173007, MDP0000173095, MDP0000173160, MDP0000173425, MDP0000173498, MDP0000173505, MDP0000173636, MDP0000173686, MDP0000173769,
MDP0000173822, MDP0000173906, MDP0000173915, MDP0000174025, MDP0000174107, MDP0000174182, MDP0000174282, MDP0000174306, MDP0000174368, MDP0000174644, MDP0000174748, MDP0000174759, MDP0000174930, MDP0000175030, MDP0000175071, MDP0000175169, MDP0000175344, MDP0000175375, MDP0000175433, MDP0000175487, MDP0000175554, MDP0000175649, MDP0000175686, MDP0000175861, MDP0000175968,
MDP0000175999, MDP0000176096, MDP0000176337, MDP0000176409, MDP0000176426, MDP0000176648, MDP0000176820, MDP0000176853, MDP0000176889, MDP0000176975, MDP0000177127, MDP0000177235, MDP0000177347, MDP0000177491, MDP0000177612, MDP0000177829, MDP0000177891, MDP0000177991, MDP0000178307, MDP0000178400, MDP0000178485, MDP0000178506, MDP0000178537, MDP0000179306, MDP0000179421,
MDP0000179728, MDP0000179984, MDP0000180039, MDP0000180178, MDP0000180351, MDP0000180373, MDP0000180376, MDP0000180392, MDP0000180637, MDP0000180752, MDP0000180764, MDP0000180879, MDP0000180993, MDP0000181206, MDP0000181324, MDP0000181401, MDP0000181421, MDP0000181464, MDP0000181779, MDP0000181802, MDP0000181883, MDP0000181940, MDP0000182066, MDP0000182164, MDP0000182231,
MDP0000182331, MDP0000182445, MDP0000182478, MDP0000182641, MDP0000182695, MDP0000183112, MDP0000183506, MDP0000183611, MDP0000183717, MDP0000184292, MDP0000184308, MDP0000184459, MDP0000184606, MDP0000184656, MDP0000185169, MDP0000185238, MDP0000185324, MDP0000185364, MDP0000185424, MDP0000186226, MDP0000186423, MDP0000186547, MDP0000186579, MDP0000186584, MDP0000186627,
MDP0000186655, MDP0000186666, MDP0000186762, MDP0000186775, MDP0000186783, MDP0000186818, MDP0000187268, MDP0000187655, MDP0000187830, MDP0000187988, MDP0000188003, MDP0000188113, MDP0000188150, MDP0000188336, MDP0000188919, MDP0000188935, MDP0000188945, MDP0000189328, MDP0000189394, MDP0000189718, MDP0000189736, MDP0000189932, MDP0000190066, MDP0000190075, MDP0000190247,
MDP0000190438, MDP0000190484, MDP0000191287, MDP0000191541, MDP0000191584, MDP0000191652, MDP0000191853, MDP0000191949, MDP0000192092, MDP0000192108, MDP0000192162, MDP0000192364, MDP0000192468, MDP0000192506, MDP0000192638, MDP0000192776, MDP0000192796, MDP0000192797, MDP0000192867, MDP0000192956, MDP0000193095, MDP0000193278, MDP0000193465, MDP0000193532, MDP0000193605,
MDP0000193819, MDP0000193964, MDP0000193975, MDP0000194096, MDP0000194146, MDP0000194538, MDP0000194823, MDP0000194905, MDP0000194908, MDP0000195013, MDP0000195035, MDP0000195063, MDP0000195148, MDP0000195251, MDP0000195461, MDP0000195573, MDP0000195716, MDP0000195743, MDP0000195781, MDP0000195946, MDP0000195974, MDP0000196238, MDP0000196372, MDP0000196436, MDP0000196491,
MDP0000196515, MDP0000196686, MDP0000196986, MDP0000197183, MDP0000197241, MDP0000197242, MDP0000197283, MDP0000197361, MDP0000197624, MDP0000198232, MDP0000198482, MDP0000198602, MDP0000198858, MDP0000199093, MDP0000199150, MDP0000199184, MDP0000199202, MDP0000199371, MDP0000199524, MDP0000199863, MDP0000199921, MDP0000200224, MDP0000200254, MDP0000200376, MDP0000200482,
MDP0000200682, MDP0000200810, MDP0000200820, MDP0000201016, MDP0000201056, MDP0000201058, MDP0000201082, MDP0000201205, MDP0000201427, MDP0000201632, MDP0000201702, MDP0000201866, MDP0000202143, MDP0000202256, MDP0000202258, MDP0000202473, MDP0000202690, MDP0000202739, MDP0000202973, MDP0000203095, MDP0000203112, MDP0000203157, MDP0000203275, MDP0000203344, MDP0000203385,
MDP0000203495, MDP0000203688, MDP0000203853, MDP0000203904, MDP0000204069, MDP0000204077, MDP0000204210, MDP0000204249, MDP0000204437, MDP0000204500, MDP0000204507, MDP0000204508, MDP0000204569, MDP0000204641, MDP0000204777, MDP0000205080, MDP0000205176, MDP0000205497, MDP0000205688, MDP0000205741, MDP0000205957, MDP0000206144, MDP0000206172, MDP0000206276, MDP0000206290,
MDP0000206298, MDP0000206674, MDP0000206820, MDP0000206889, MDP0000206891, MDP0000207130, MDP0000207167, MDP0000207225, MDP0000207423, MDP0000207588, MDP0000207848, MDP0000208065, MDP0000208072, MDP0000208207, MDP0000208220, MDP0000208242, MDP0000208321, MDP0000208514, MDP0000208604, MDP0000208843, MDP0000208874, MDP0000208905, MDP0000208913, MDP0000209015, MDP0000209431,
MDP0000209507, MDP0000209577, MDP0000209585, MDP0000209633, MDP0000209887, MDP0000209947, MDP0000210494, MDP0000210567, MDP0000211492, MDP0000211494, MDP0000211581, MDP0000211600, MDP0000211603, MDP0000211904, MDP0000212007, MDP0000212523, MDP0000212529, MDP0000212849, MDP0000212901, MDP0000212924, MDP0000213280, MDP0000213574, MDP0000213664, MDP0000213757, MDP0000213907,
MDP0000213908, MDP0000214200, MDP0000214252, MDP0000214352, MDP0000214773, MDP0000214818, MDP0000214883, MDP0000215073, MDP0000215259, MDP0000215288, MDP0000215295, MDP0000215409, MDP0000215444, MDP0000215546, MDP0000215635, MDP0000215674, MDP0000215811, MDP0000215845, MDP0000215865, MDP0000215866, MDP0000216026, MDP0000216417, MDP0000216586, MDP0000216667, MDP0000216692,
MDP0000216812, MDP0000216815, MDP0000217005, MDP0000217007, MDP0000217046, MDP0000217213, MDP0000217331, MDP0000217401, MDP0000217406, MDP0000217687, MDP0000217860, MDP0000217948, MDP0000218367, MDP0000218504, MDP0000218522, MDP0000218945, MDP0000218946, MDP0000218979, MDP0000218980, MDP0000219091, MDP0000219102, MDP0000219146, MDP0000219444, MDP0000219560, MDP0000219695,
MDP0000219841, MDP0000219937, MDP0000220114, MDP0000220414, MDP0000220511, MDP0000220519, MDP0000220526, MDP0000220571, MDP0000220692, MDP0000220876, MDP0000220943, MDP0000221075, MDP0000221093, MDP0000221142, MDP0000221154, MDP0000221211, MDP0000221561, MDP0000221588, MDP0000221637, MDP0000221663, MDP0000221752, MDP0000221796, MDP0000221871, MDP0000222006, MDP0000222039,
MDP0000222196, MDP0000222202, MDP0000222208, MDP0000222217, MDP0000222437, MDP0000222514, MDP0000222555, MDP0000222589, MDP0000222708, MDP0000222803, MDP0000222924, MDP0000223038, MDP0000223072, MDP0000223196, MDP0000223243, MDP0000223423, MDP0000224125, MDP0000224169, MDP0000224176, MDP0000224397, MDP0000224417, MDP0000224484, MDP0000224489, MDP0000224701, MDP0000224875,
MDP0000224891, MDP0000224902, MDP0000224968, MDP0000225033, MDP0000225094, MDP0000225163, MDP0000225222, MDP0000225251, MDP0000225483, MDP0000225501, MDP0000225643, MDP0000225680, MDP0000226063, MDP0000226112, MDP0000226485, MDP0000226675, MDP0000226716, MDP0000227096, MDP0000227210, MDP0000227406, MDP0000227626, MDP0000227830, MDP0000227872, MDP0000228271, MDP0000228412,
MDP0000228441, MDP0000228500, MDP0000228549, MDP0000228730, MDP0000228738, MDP0000228739, MDP0000228898, MDP0000229381, MDP0000229405, MDP0000229725, MDP0000229908, MDP0000230140, MDP0000230224, MDP0000230225, MDP0000230240, MDP0000230258, MDP0000230269, MDP0000230300, MDP0000230308, MDP0000230506, MDP0000230601, MDP0000230688, MDP0000230991, MDP0000231031, MDP0000231092,
MDP0000231146, MDP0000231318, MDP0000231417, MDP0000231430, MDP0000231490, MDP0000231545, MDP0000231722, MDP0000231826, MDP0000231868, MDP0000231890, MDP0000232025, MDP0000232101, MDP0000232174, MDP0000232179, MDP0000232281, MDP0000232306, MDP0000232454, MDP0000232543, MDP0000232797, MDP0000232803, MDP0000232855, MDP0000233037, MDP0000233109, MDP0000233149, MDP0000233150,
MDP0000233229, MDP0000233651, MDP0000233751, MDP0000233893, MDP0000234078, MDP0000234123, MDP0000234203, MDP0000234215, MDP0000234500, MDP0000234561, MDP0000234641, MDP0000234656, MDP0000234735, MDP0000234830, MDP0000234852, MDP0000234983, MDP0000234989, MDP0000235028, MDP0000235270, MDP0000235408, MDP0000235752, MDP0000235930, MDP0000236078, MDP0000236328, MDP0000236472,
MDP0000236501, MDP0000236635, MDP0000236656, MDP0000236679, MDP0000236779, MDP0000236782, MDP0000236911, MDP0000236994, MDP0000237000, MDP0000237113, MDP0000237183, MDP0000237200, MDP0000237209, MDP0000237498, MDP0000237553, MDP0000237668, MDP0000237772, MDP0000237825, MDP0000237883, MDP0000237955, MDP0000237977, MDP0000237978, MDP0000237989, MDP0000238683, MDP0000238940,
MDP0000238976, MDP0000239067, MDP0000239152, MDP0000239161, MDP0000239170, MDP0000239443, MDP0000239469, MDP0000239496, MDP0000239503, MDP0000239892, MDP0000239909, MDP0000239939, MDP0000240079, MDP0000240246, MDP0000240321, MDP0000240422, MDP0000240496, MDP0000240556, MDP0000240599, MDP0000240622, MDP0000240624, MDP0000240913, MDP0000240930, MDP0000240984, MDP0000241291,
MDP0000241424, MDP0000241432, MDP0000241444, MDP0000242193, MDP0000242235, MDP0000242241, MDP0000242270, MDP0000242357, MDP0000242411, MDP0000242423, MDP0000242456, MDP0000242491, MDP0000242500, MDP0000242528, MDP0000242653, MDP0000242685, MDP0000242848, MDP0000242979, MDP0000243113, MDP0000243164, MDP0000243196, MDP0000243205, MDP0000243227, MDP0000243505, MDP0000243549,
MDP0000243873, MDP0000243946, MDP0000243953, MDP0000243995, MDP0000244028, MDP0000244230, MDP0000244422, MDP0000244424, MDP0000244436, MDP0000244931, MDP0000244971, MDP0000244982, MDP0000244986, MDP0000245173, MDP0000245325, MDP0000245640, MDP0000245842, MDP0000246033, MDP0000246192, MDP0000246572, MDP0000246697, MDP0000246758, MDP0000246902, MDP0000246935, MDP0000247050,
MDP0000247199, MDP0000247249, MDP0000247649, MDP0000247840, MDP0000248272, MDP0000248399, MDP0000248409, MDP0000248479, MDP0000248545, MDP0000248765, MDP0000248808, MDP0000248838, MDP0000248957, MDP0000249258, MDP0000249278, MDP0000249342, MDP0000249424, MDP0000249521, MDP0000249582, MDP0000250093, MDP0000250124, MDP0000250245, MDP0000250254, MDP0000250257, MDP0000250399,
MDP0000250547, MDP0000250568, MDP0000250657, MDP0000250862, MDP0000250871, MDP0000250917, MDP0000250928, MDP0000250954, MDP0000250964, MDP0000251139, MDP0000251173, MDP0000251244, MDP0000251288, MDP0000251454, MDP0000251560, MDP0000251594, MDP0000251811, MDP0000251846, MDP0000252036, MDP0000252048, MDP0000252087, MDP0000252164, MDP0000252361, MDP0000252372, MDP0000252393,
MDP0000252884, MDP0000252887, MDP0000252992, MDP0000253306, MDP0000253332, MDP0000253343, MDP0000253371, MDP0000253406, MDP0000253588, MDP0000253600, MDP0000253616, MDP0000253708, MDP0000253709, MDP0000253721, MDP0000254197, MDP0000254255, MDP0000254258, MDP0000254415, MDP0000254462, MDP0000254554, MDP0000254571, MDP0000254781, MDP0000254861, MDP0000255053, MDP0000255099,
MDP0000255157, MDP0000255452, MDP0000255495, MDP0000255503, MDP0000255571, MDP0000255617, MDP0000255696, MDP0000255715, MDP0000255864, MDP0000255970, MDP0000256057, MDP0000256089, MDP0000256194, MDP0000256210, MDP0000256231, MDP0000256276, MDP0000256303, MDP0000256464, MDP0000256481, MDP0000256492, MDP0000256593, MDP0000256650, MDP0000256726, MDP0000256777, MDP0000256806,
MDP0000257091, MDP0000257140, MDP0000257184, MDP0000257271, MDP0000257313, MDP0000257355, MDP0000257467, MDP0000257471, MDP0000257485, MDP0000257814, MDP0000257866, MDP0000257928, MDP0000257983, MDP0000258088, MDP0000258100, MDP0000258101, MDP0000258114, MDP0000258129, MDP0000258205, MDP0000258391, MDP0000258414, MDP0000258417, MDP0000258538, MDP0000258566, MDP0000258603,
MDP0000258694, MDP0000258737, MDP0000258751, MDP0000258780, MDP0000258807, MDP0000258897, MDP0000258945, MDP0000259059, MDP0000259153, MDP0000259187, MDP0000259205, MDP0000259231, MDP0000259253, MDP0000259556, MDP0000259655, MDP0000259786, MDP0000259866, MDP0000260097, MDP0000260287, MDP0000260303, MDP0000260326, MDP0000260354, MDP0000260400, MDP0000260541, MDP0000260618,
MDP0000260698, MDP0000260784, MDP0000260981, MDP0000261079, MDP0000261159, MDP0000261563, MDP0000261707, MDP0000261718, MDP0000261775, MDP0000261777, MDP0000261842, MDP0000262210, MDP0000262309, MDP0000262473, MDP0000262555, MDP0000262667, MDP0000262685, MDP0000262721, MDP0000262752, MDP0000262759, MDP0000262843, MDP0000262854, MDP0000263016, MDP0000263060, MDP0000263091,
MDP0000263269, MDP0000263283, MDP0000263287, MDP0000263431, MDP0000263576, MDP0000263645, MDP0000263654, MDP0000263700, MDP0000263712, MDP0000263713, MDP0000263776, MDP0000263835, MDP0000263882, MDP0000263999, MDP0000264119, MDP0000264164, MDP0000264329, MDP0000264457, MDP0000264604, MDP0000264722, MDP0000264834, MDP0000264837, MDP0000264843, MDP0000264868, MDP0000264929,
MDP0000265007, MDP0000265133, MDP0000265404, MDP0000265468, MDP0000265571, MDP0000265787, MDP0000265989, MDP0000266079, MDP0000266454, MDP0000266515, MDP0000266531, MDP0000266617, MDP0000266773, MDP0000267115, MDP0000267550, MDP0000267592, MDP0000267633, MDP0000267804, MDP0000268525, MDP0000268543, MDP0000268602, MDP0000268717, MDP0000268731, MDP0000268909, MDP0000268993,
MDP0000269100, MDP0000269169, MDP0000269204, MDP0000269295, MDP0000269334, MDP0000269403, MDP0000269476, MDP0000269687, MDP0000269694, MDP0000269746, MDP0000269821, MDP0000269848, MDP0000269865, MDP0000269890, MDP0000269941, MDP0000269950, MDP0000269963, MDP0000270207, MDP0000270349, MDP0000270365, MDP0000270446, MDP0000270524, MDP0000270645, MDP0000270745, MDP0000270807,
MDP0000270929, MDP0000270930, MDP0000270931, MDP0000270932, MDP0000270956, MDP0000271126, MDP0000271173, MDP0000271263, MDP0000271269, MDP0000271293, MDP0000271500, MDP0000271587, MDP0000271685, MDP0000271690, MDP0000271826, MDP0000272026, MDP0000272108, MDP0000272492, MDP0000272716, MDP0000272752, MDP0000272778, MDP0000273124, MDP0000273126, MDP0000273224, MDP0000273230

Regulon: MDP0000628484 targets
